tRNA modification in Candidatus Wolfebacteria bacterium GW2011 GWB1 47 1

Genome GCA_001029635.1 (Other_Bacteria); 15 of 67 orthologous groups present.

- DusA, tRNA-dihydrouridine synthase (COG0042; EC 1.3.1.91): UX70_C0001G0732 (AKM78443.1, 332 aa)
- MiaA, tRNA A37 N6-isopentenylltransferase MiaA (COG0324; EC 2.5.1.75): UX70_C0001G1048 (AKM78739.1, 307 aa)
- TsaD, tRNA A37 threonylcarbamoyltransferase TsaD (COG0533; EC 2.3.1.234): UX70_C0001G0564 (AKM78280.1, 383 aa)
- TsaE, tRNA A37 threonylcarbamoyladenosine biosynthesis protein TsaE (COG0802): UX70_C0001G0214 (AKM77942.1, 156 aa)
- TcdA, tRNA A37 threonylcarbamoyladenosine dehydratase (COG1179): UX70_C0001G0005 (AKM77743.1, 372 aa)
- TrmD, tRNA G37 N-methylase TrmD (COG0336; EC 2.1.1.228): UX70_C0001G0287 (AKM78012.1, 273 aa)
- MnmA, tRNA U34 2-thiouridine synthase MnmA/TrmU, contains the PP-loop ATPase domain (COG0482; EC 2.8.1.13): UX70_C0001G0523 (AKM78244.1, 363 aa)
- PcnB, tRNA nucleotidyltransferase/poly(A) polymerase (COG0617; EC 2.7.7.72): UX70_C0001G1001 (AKM78696.1, 495 aa)
- QueA, S-adenosylmethionine:tRNA-ribosyltransferase-isomerase (queuine synthetase) (COG0809; EC 2.4.99.17): UX70_C0001G0703 (AKM78414.1, 345 aa)
- SpoU, tRNA G18 (ribose-2'-O)-methylase SpoU (COG0566; EC 2.1.1.34): UX70_C0001G0107 (AKM77845.1, 159 aa)
- RluF, tRNA(Tyr)-35 pseudouridylate synthase RluF (COG1187): UX70_C0001G0396 (AKM78119.1, 237 aa)
- Tgt, Queuine/archaeosine tRNA-ribosyltransferase (COG0343; EC 2.4.2.29): UX70_C0001G0705 (AKM78416.1, 378 aa)
- CmoM, tRNA-U34 5-carboxymethoxyuridine methylase CmoM (COG2227; EC:2.1.1.-): UX70_C0001G0096 (AKM77834.1, 379 aa)
- TapT, tRNA-U47 aminocarboxypropyltransferase TapT (COG1187; EC:2.5.1.25): UX70_C0001G0396 (AKM78119.1, 237 aa)
- TruB, tRNA-U55 pseudouridine synthase TruB (COG0130; EC 5.4.99.25): UX70_C0001G0330 (AKM78055.1, 307 aa), UX70_C0001G0744 (AKM78455.1, 263 aa)
Not found in this genome: MiaB (COG0621), MiaE (COG4445), TsaB (COG1214), TsaC (COG0009), Bud32 (COG3642), Pcc1 (COG2892), Trm11 (COG1041), TrmB (COG0220), MnmC (COG4121), MnmE (COG0486), MnmG (COG0445), QueC (COG0603), QueD (COG0720), QueE (COG0602), QueFC (COG0780), QueG (COG1600), CCA1 (COG1746), Cgi121 (COG1617), Gcd14 (COG2519), Pus10 (COG1258), SEN2 (COG1676), SelU (COG2603), TadA (COG0590), Tan1 (COG1818), Thg1 (COG4021), TiaS (COG1571), TilS (COG0037), TmcA (COG1444), TmcAL (COG1323), Trl1 (COG5324), Trm4 (COG0144), Trm5 (COG2520), Trm7 (COG0293), TrmA (COG2265), TrmFO (COG1206), TrmJ (COG0565), Dcm (COG0270), CmoB (COG0500), TrmK (COG2384), TrmL (COG0219), TrmN6 (COG4123), TrmO (COG1720), TrmR (COG4122), TrmY (COG1901), Trm1 (COG1867), Trm10 (COG2419), Trm14 (COG0116), TruA (COG0101), TruD (COG0585), Tyw1 (COG0731), Tyw3 (COG1590),  (COG2117)
